Organism: Oryza brachyantha
Source: MapMan bin assignment (PLAZA 5.0)

Genes assigned to this bin (2):
- LOC102706167 (AP-1 complex subunit gamma-2-like)
- LOC102711441 (AP-1 complex subunit gamma-2-like)

MapMan bin: Vesicle trafficking > post-Golgi trafficking > clathrin coated vesicle (CCV) machinery > AP-1 trans-Golgi network cargo adaptor complex > large subunit gamma (AP1G)
Identifier: 22.3.1.2.1
Parent bin: Vesicle trafficking > post-Golgi trafficking > clathrin coated vesicle (CCV) machinery > AP-1 trans-Golgi network cargo adaptor complex
